LPS lipid A biosynthesis in Micromonospora endolithica

Class: Bacterial outer membrane biogenesis. Proteins placed by automatic annotation (unreviewed entries).

Member: glucosamine-1-phosphate N-acetyltransferase (EC 2.3.1.157); UDP-N-acetylglucosamine diphosphorylase (EC 2.7.7.23). Genes: glmU (D7223_21060, A0A3A9Z561)
  alpha-D-glucosamine 1-phosphate + acetyl-CoA = N-acetyl-alpha-D-glucosamine 1-phosphate + CoA + H(+) [RHEA:13725]
  N-acetyl-alpha-D-glucosamine 1-phosphate + UTP + H(+) = UDP-N-acetyl-alpha-D-glucosamine + diphosphate [RHEA:13509]
